Polypeptide chain elongation in Streptomyces spinoverrucosus

Class: Protein biosynthesis. Proteins placed by automatic annotation (unreviewed entries).

Other members. Genes: efp (SSP24_22900, A0A4Y3VEE8)
